Protein biosynthesis > ribosome biogenesis > small ribosomal subunit (SSU) > SSU proteome > component eS25
Beta vulgaris subsp. vulgaris, MapMan bin assignment (MapMan store resource 534)

Identifier: 17.1.3.1.27
Parent bin: Protein biosynthesis > ribosome biogenesis > small ribosomal subunit (SSU) > SSU proteome

Genes assigned to this bin (1):
- bv9_217190_yxhs
